Organism: Janibacter melonis. Proteins placed by automatic annotation (unreviewed entries).

Sub-pathway: dimethylallyl diphosphate from (2E)-4-hydroxy-3-methylbutenyl diphosphate
Step 1 of 1: 4-hydroxy-3-methylbut-2-enyl diphosphate reductase (EC 1.17.7.4). Genes: ispH (AWH69_14085, A0A176Q9V4)
  dimethylallyl diphosphate + 2 oxidized [2Fe-2S]-[ferredoxin] + H2O = (2E)-4-hydroxy-3-methylbut-2-enyl diphosphate + 2 reduced [2Fe-2S]-[ferredoxin] + 2 H(+) [RHEA:24825]
  isopentenyl diphosphate + 2 oxidized [2Fe-2S]-[ferredoxin] + H2O = (2E)-4-hydroxy-3-methylbut-2-enyl diphosphate + 2 reduced [2Fe-2S]-[ferredoxin] + 2 H(+) [RHEA:24488]

Sub-pathway: dimethylallyl diphosphate from isopentenyl diphosphate
Step 1 of 1: isopentenyl-diphosphate Delta-isomerase (EC 5.3.3.2). Genes: idi (AWH69_08405, A0A176QE90)
  isopentenyl diphosphate = dimethylallyl diphosphate [RHEA:23284]

Pathway: dimethylallyl diphosphate biosynthesis (isoprenoid biosynthesis) in Janibacter melonis.
